Calvin cycle in Kangsaoukella pontilimi

Class: Carbohydrate biosynthesis. Proteins placed by automatic annotation (unreviewed entries).

Other members. Genes: GQ651_18375 (A0A7C9MIL2), GQ651_03160 (A0A7C9MYK2)
